23S rRNA modification in endosymbiont of Euscepes postfasciatus

Genome GCF_004296535.1 (Gammaproteobacteria); 2 of 12 orthologous groups present.

- RlmE, 23S rRNA U2552 (ribose-2'-O)-methylase RlmE/FtsJ (COG0293; EC 2.1.1.166): NAREPO1_RS00225 (WP_130624015.1, 196 aa)
  uridine(2552) in 23S rRNA + S-adenosyl-L-methionine = 2'-O-methyluridine(2552) in 23S rRNA + S-adenosyl-L-homocysteine + H(+)
- RluA, 23S rRNA- or tRNA-specific pseudouridine synthase RluA (COG0564; EC 5.4.99.28;EC 5.4.99.29): NAREPO1_RS00590 (WP_130624076.1, 307 aa), NAREPO1_RS00665 (WP_130624089.1, 242 aa)
  uridine(32) in tRNA = pseudouridine(32) in tRNA; uridine(746) in 23S rRNA = pseudouridine(746) in 23S rRNA
Not found in this genome: RlmF (COG3129), RlmH (COG1576), RlmJ (COG2961), RlmK (COG1092), RlmL (COG0116), RlmM (COG2933), RlmN (COG0820), RlhA (COG0826), MrnC (COG1939), YhaM (COG3481)
